Organism: Cellulomonas marina. Proteins placed by automatic annotation (unreviewed entries).

Member: assimilatory sulfite reductase (ferredoxin) (EC 1.8.7.1). Genes: SAMN05421867_10355 (A0A1I0WK91), SAMN05421867_11249 (A0A1I0ZTM4), SAMN05421867_1237 (A0A1I1AU07)
  hydrogen sulfide + 6 oxidized [2Fe-2S]-[ferredoxin] + 3 H2O = sulfite + 6 reduced [2Fe-2S]-[ferredoxin] + 7 H(+) [RHEA:23132]

Pathway: nitrate reduction (assimilation) (nitrogen metabolism) in Cellulomonas marina.
